cell > vesicle transport;hormone metabolism
Chlamydomonas reinhardtii, MapMan bin assignment (MapMan 3, JGI v5.5)

Parent bin: cell
Child terms with annotated genes: cell > vesicle transport;hormone metabolism > brassinosteroid (1); cell > vesicle transport;hormone metabolism > auxin (2)

cell > vesicle transport;hormone metabolism > brassinosteroid (1):
- CHLRE_16g657300v5 (uncharacterized protein)

cell > vesicle transport;hormone metabolism > auxin (2):
- CHLRE_02g095102v5 (uncharacterized protein)
- CHLRE_10g462300v5 (uncharacterized protein)
